Novobiocin biosynthesis - Methylosinus sporium
KEGG pathway mspr00401
Organism: Methylosinus sporium (Prokaryotes > Bacteria > Alphaproteobacteria > Methylosinus)
Genes are placed on KEGG's reference pathway by orthology. The organism may not use every step.
Only part of this genome's gene assignments is listed here.
Class: Metabolism > Biosynthesis of other secondary metabolites

Reactions
  L-Tyrosine <=> 3-(4-Hydroxyphenyl)pyruvate. L-Tyrosine + 2-Oxoglutarate <=> 3-(4-Hydroxyphenyl)pyruvate + L-Glutamate (R00734, EC 2.6.1.1, 2.6.1.9). Catalysed by aspartate aminotransferase: MSP5_000576; histidinol-phosphate aminotransferase: hisC (MSP5_001230).
